L-homocysteine biosynthesis in Paenibacillus monticola

Class: Amino-acid biosynthesis. Proteins placed by automatic annotation (unreviewed entries).

Sub-pathway: L-homocysteine from S-adenosyl-L-homocysteine
Step 1 of 1: adenosylhomocysteinase (EC 3.13.2.1). Genes: ahcY (GJB61_22075, A0A7X2L3W0)
  S-adenosyl-L-homocysteine + H2O = L-homocysteine + adenosine [RHEA:21708]
